Organism: Juglans regia. Proteins placed by automatic annotation (unreviewed entries).

Sub-pathway: myo-inositol from D-glucose 6-phosphate
Step 1 of 2: inositol-3-phosphate synthase (EC 5.5.1.4). Genes: LOC109009394 (A0A2I4GND2), LOC109013248 (A0A2I4H3V4)
  D-glucose 6-phosphate = 1D-myo-inositol 3-phosphate [RHEA:10716]
Step 2 of 2: inositol-phosphate phosphatase (EC 3.1.3.25). Genes: LOC108985421 (A0A2I4E1I4), LOC109004560 (A0A2I4G443), LOC109004567 (A0A2I4G470)
  a myo-inositol phosphate + H2O = myo-inositol + phosphate [RHEA:24056]

Pathway: myo-inositol biosynthesis (polyol metabolism) in Juglans regia.
